A KEGG organism pathway
Organism: Pseudoxanthomonas winnipegensis (Prokaryotes > Bacteria > other Gammaproteobacteria > Pseudoxanthomonas)
Genes are placed on KEGG's reference pathway by orthology. The organism may not use every step.

Reaction sequence 1 (genes listed for only part of it)
(1) Pyruvate => (R)-2-Methylmalate. Reaction R07399. No gene is listed for this step.
(2) (R)-2-Methylmalate <=> 2-Methylmaleate. (R)-2-Methylmalate <=> 2-Methylmaleate + H2O (R03896, EC 4.2.1.35). Catalysed by 3-isopropylmalate/(R)-2-methylmalate dehydratase large subunit: leuC (MWN52_14845); 3-isopropylmalate/(R)-2-methylmalate dehydratase small subunit: leuD (MWN52_14855).
(3) 2-Methylmaleate <=> D-erythro-3-Methylmalate. 2-Methylmaleate + H2O <=> D-erythro-3-Methylmalate (R03898, EC 4.2.1.35). Catalysed by 3-isopropylmalate/(R)-2-methylmalate dehydratase large subunit: leuC; 3-isopropylmalate/(R)-2-methylmalate dehydratase small subunit: leuD.
(4) D-erythro-3-Methylmalate <=> 2-Oxobutanoate. 2-Oxobutanoate + CO2 + NADH + H+ <=> D-erythro-3-Methylmalate + NAD+ (R00994, EC 1.1.1.85). Catalysed by 3-isopropylmalate dehydrogenase: leuB (MWN52_14860).

Further reactions
  Pyruvate => (S)-2-Acetolactate. (S)-2-Acetolactate + CO2 <=> 2 Pyruvate (R00226, EC 2.2.1.6). Catalysed by acetolactate synthase I/II/III large subunit: MWN52_02890, ilvG (MWN52_14825); acetolactate synthase II small subunit: MWN52_14830.
  Itaconate <=> Itaconyl-CoA. ATP + Itaconate + CoA <=> ADP + Orthophosphate + Itaconyl-CoA (R02404, EC 6.2.1.5). Catalysed by succinyl-CoA synthetase alpha subunit: sucD (MWN52_06825); succinyl-CoA synthetase beta subunit: sucC (MWN52_06820).

Name of this pathway: C5-Branched dibasic acid metabolism - Pseudoxanthomonas winnipegensis
KEGG pathway pwi00660
Class: Metabolism > Carbohydrate metabolism
